CTP biosynthesis via de novo pathway in Clostridium fungisolvens

Class: Pyrimidine metabolism. Proteins placed by automatic annotation (unreviewed entries).

Sub-pathway: UDP from UMP (UMPK route)
Step 1 of 1: UMP kinase (EC 2.7.4.22). Genes: pyrH (bsdtw1_02033, A0A6V8SFV9)
  UMP + ATP = UDP + ADP [RHEA:24400]

Sub-pathway: CTP from UDP
Step 2 of 2: CTP synthase (glutamine hydrolyzing) (EC 6.3.4.2). Genes: pyrG (bsdtw1_03487, A0A6V8SKA5)
  UTP + L-glutamine + ATP + H2O = CTP + L-glutamate + ADP + phosphate + 2 H(+) [RHEA:26426]
  L-glutamine + H2O = L-glutamate + NH4(+) [RHEA:15889]
  UTP + NH4(+) + ATP = CTP + ADP + phosphate + 2 H(+) [RHEA:16597]
